Organism: Zea mays
Source: CornCyc table of 20230103 (computationally predicted pathway/genome database)

Steps:
1. an apo-[hydroxymethylbilane synthase]-L-cysteine + preuroporphyrinogen => a [hydroxymethylbilane synthase] ES2 intermediate + H2O
   no enzyme is linked to this step in the database
2. a [hydroxymethylbilane synthase] ES2 intermediate + porphobilinogen => a [hydroxymethylbilane synthase] ES3 intermediate + ammonium
   enzyme: enzyme, encoded by Zm00001eb207370, Zm00001eb233020
3. a [hydroxymethylbilane synthase] ES3 intermediate + porphobilinogen => a [hydroxymethylbilane synthase] ES4 intermediate + ammonium
   enzyme: enzyme, encoded by Zm00001eb207370, Zm00001eb233020
4. a [hydroxymethylbilane synthase] ES4 intermediate + H2O => preuroporphyrinogen + a holo-[hydroxymethylbilane synthase]
   enzyme: enzyme, encoded by Zm00001eb207370, Zm00001eb233020

Genes (2): Zm00001eb207370, Zm00001eb233020

The pathway described above is: dipyrromethane cofactor biosynthesis

Identifier: PWY-8159
Pathway class: Enzyme Cofactor Biosynthesis
Evidence in the reference record: experimental
